DTMP biosynthesis via salvage pathway in Biostraticola tofi

Class: Pyrimidine metabolism. Proteins placed by automatic annotation (unreviewed entries).

Sub-pathway: dTMP from thymine
Step 1 of 2: thymidine phosphorylase (EC 2.4.2.4); pyrimidine-nucleoside phosphorylase (EC 2.4.2.2). Genes: deoA (EDC52_102412, A0A4R3Z240)
  thymidine + phosphate = 2-deoxy-alpha-D-ribose 1-phosphate + thymine [RHEA:16037]
